Pathway: Butanoate metabolism - Thiocapsa bogorovii
KEGG pathway tbog00650
Organism: Thiocapsa bogorovii (Prokaryotes > Bacteria > other Gammaproteobacteria > Thiocapsa)
Projected from a reference pathway through KEGG orthologs, so not all of it need apply to this organism.
Class: Metabolism > Carbohydrate metabolism

## GABA (gamma-Aminobutyrate) shunt (module M00027, partly present)
(1) L-Glutamate => 4-Aminobutanoate. L-Glutamate <=> 4-Aminobutanoate + CO2 (R00261, EC 4.1.1.15). Catalysed by glutamate decarboxylase: LT988_18485, LT988_20825.
(2) 4-Aminobutanoate <=> Succinate semialdehyde. Reaction R01648 or R10178. No gene is listed for this step.
(3) Succinate semialdehyde => Succinate. Succinate semialdehyde + NAD+ + H2O <=> Succinate + NADH + H+ (R00713, EC 1.2.1.16). Catalysed by succinate-semialdehyde dehydrogenase / glutarate-semialdehyde dehydrogenase: LT988_07465. Alternatively: Succinate semialdehyde + NADP+ + H2O <=> Succinate + NADPH + H+ (R00714, EC 1.2.1.16, 1.2.1.79). Catalysed by succinate-semialdehyde dehydrogenase / glutarate-semialdehyde dehydrogenase: LT988_07465.

## Further reactions
* Acetyl-CoA <=> Acetoacetyl-CoA. 2 Acetyl-CoA <=> CoA + Acetoacetyl-CoA (R00238, EC 2.3.1.9). Catalysed by acetyl-CoA C-acetyltransferase: LT988_04770, LT988_10560.
* Succinate <=> Fumarate. Quinone + Succinate <=> Hydroquinone + Fumarate (R02164, EC 1.3.5.1). Catalysed by succinate dehydrogenase flavoprotein subunit: sdhA (LT988_04625), sdhA (LT988_09965); succinate dehydrogenase iron-sulfur subunit: LT988_04620, sdhB (LT988_09960); succinate dehydrogenase cytochrome b subunit: sdhC (LT988_04635), LT988_09970; succinate dehydrogenase membrane anchor subunit: sdhD (LT988_04630).
* Pyruvate => (S)-2-Acetolactate. (S)-2-Acetolactate + CO2 <=> 2 Pyruvate (R00226, EC 2.2.1.6). Catalysed by acetolactate synthase I/II/III large subunit: ilvB (LT988_06320), LT988_22930; acetolactate synthase I/III small subunit: ilvN (LT988_22935).
* (S)-2-Acetolactate => (R)-Acetoin. (S)-2-Acetolactate <=> (R)-Acetoin + CO2 (R02948, EC 4.1.1.5). Catalysed by acetolactate decarboxylase: budA (LT988_00270).
* Pyruvate => Acetyl-CoA. 2 Reduced ferredoxin + Acetyl-CoA + CO2 + 2 H+ <=> 2 Oxidized ferredoxin + Pyruvate + CoA (R01196, EC 1.2.7.1, 1.2.7.11). Catalysed by pyruvate ferredoxin oxidoreductase alpha subunit: LT988_13555; pyruvate ferredoxin oxidoreductase beta subunit: LT988_13560; pyruvate ferredoxin oxidoreductase gamma subunit: LT988_13550; 2-oxoglutarate/2-oxoacid ferredoxin oxidoreductase subunit alpha: LT988_18060; 2-oxoglutarate/2-oxoacid ferredoxin oxidoreductase subunit beta: LT988_18065; pyruvate-ferredoxin/flavodoxin oxidoreductase: LT988_24065, nifJ (LT988_24180).
* Crotonoyl-CoA <=> (S)-3-Hydroxybutanoyl-CoA. (S)-3-Hydroxybutanoyl-CoA <=> Crotonoyl-CoA + H2O (R03026, EC 4.2.1.17). Catalysed by 3-hydroxyacyl-CoA dehydrogenase / enoyl-CoA hydratase / 3-hydroxybutyryl-CoA epimerase: LT988_04775.
* (S)-3-Hydroxybutanoyl-CoA <=> Acetoacetyl-CoA. (S)-3-Hydroxybutanoyl-CoA + NAD+ <=> Acetoacetyl-CoA + NADH + H+ (R01975, EC 1.1.1.35). Catalysed by 3-hydroxyacyl-CoA dehydrogenase / enoyl-CoA hydratase / 3-hydroxybutyryl-CoA epimerase: LT988_04775.
* (S)-3-Hydroxybutanoyl-CoA <=> (R)-3-Hydroxybutanoyl-CoA (R03276, EC 5.1.2.3). Catalysed by 3-hydroxyacyl-CoA dehydrogenase / enoyl-CoA hydratase / 3-hydroxybutyryl-CoA epimerase: LT988_04775.
* (R)-3-Hydroxybutanoyl-CoA <=> Acetoacetyl-CoA. (R)-3-Hydroxybutanoyl-CoA + NADP+ <=> Acetoacetyl-CoA + NADPH + H+ (R01977, EC 1.1.1.36). Catalysed by acetoacetyl-CoA reductase: phbB (LT988_10545).
* (R)-3-Hydroxybutanoyl-CoA <=> Crotonoyl-CoA. (R)-3-Hydroxybutanoyl-CoA <=> Crotonoyl-CoA + H2O (R03027, EC 4.2.1.55). Catalysed by 3-hydroxybutyryl-CoA dehydratase: LT988_14320.
* (R)-3-Hydroxybutanoyl-CoA <=> Poly-beta-hydroxybutyrate. n (R)-3-Hydroxybutanoyl-CoA <=> Poly-beta-hydroxybutyrate + n CoA (R04254, EC 2.3.1.304). Catalysed by poly[(R)-3-hydroxyalkanoate] polymerase subunit PhaC: LT988_10570; poly[(R)-3-hydroxyalkanoate] polymerase subunit PhaE: phaE (LT988_10565).
* Glutaconyl-1-CoA => Crotonoyl-CoA. Glutaconyl-1-CoA <=> Crotonoyl-CoA + CO2 (R03028, EC 1.3.8.6, 7.2.4.5). Catalysed by carboxybiotin decarboxylase: LT988_23635.

## Compounds on the reference map, across all species
Pyruvate; Acetyl-CoA; L-Glutamate; 2-Oxoglutarate; Succinate; Succinyl-CoA; Fumarate; Methanol; Butanoyl-CoA; Acetoacetate; Acetone; Succinate semialdehyde; Butanoic acid; Acetoacetyl-CoA; 4-Aminobutanoate; (S)-3-Hydroxy-3-methylglutaryl-CoA; (R)-Malate; Diacetyl; (R)-Acetoin; Crotonoyl-CoA; 4-Hydroxybutanoic acid; (R)-3-Hydroxybutanoate; (S)-3-Hydroxybutanoyl-CoA; Maleic acid; Butanal; (S)-Acetoin; Propan-2-ol; Vinylacetyl-CoA; Glutaconyl-1-CoA; Butanoylphosphate; 2-Hydroxyglutarate; (R,R)-Butane-2,3-diol; (S,S)-Butane-2,3-diol; 2-Hydroxyglutaryl-CoA; (R)-3-Hydroxybutanoyl-CoA; (R)-3-((R)-3-Hydroxybutanoyloxy)butanoate; (S)-2-Acetolactate; 1-Butanol; Poly-beta-hydroxybutyrate; 3-Butynoate; 3-Butyn-1-al; 3-Butyn-1-ol; 4-Hydroxybutyryl-CoA; Methyl acetate; meso-2,3-Butanediol; Propane; Butane

## Related pathways
* Glycolysis / Gluconeogenesis; Citrate cycle (TCA cycle); Alanine, aspartate and glutamate metabolism; Arginine and proline metabolism; Pyruvate metabolism; Vitamin B6 metabolism
